MapMan bin: Photosynthesis > photophosphorylation > cytochrome b6/f complex > assembly > assembly factor (HCF222)
Species: Medicago truncatula
Database: MapMan bin assignment (PLAZA 5.0)
Identifier: 1.1.2.9.4
Parent bin: Photosynthesis > photophosphorylation > cytochrome b6/f complex > assembly

Genes assigned to this bin (1):
- Medtr6g015965
